Organism: Brevibacterium aurantiacum SMQ-1335, genome GCF_001729525.1 (Actinomycetota); 12 of 12 orthologous groups of one pathway present.

- ArgA, N-acetylglutamate synthase (COG1246; EC 2.3.1.1): BLSMQ_RS04995 (WP_009884272.1, 194 aa), BLSMQ_RS20520 (WP_257785010.1, 185 aa)
  L-glutamate + acetyl-CoA = N-acetyl-L-glutamate + CoA + H(+)
- ArgJ, Glutamate N-acetyltransferase (ornithine transacetylase) (COG1364; EC 2.3.1.1;EC 2.3.1.35): BLSMQ_RS12220 (WP_069600356.1, 392 aa)
  L-glutamate + acetyl-CoA = N-acetyl-L-glutamate + CoA + H(+); N(2)-acetyl-L-ornithine + L-glutamate = N-acetyl-L-glutamate + L-ornithine
- ArgB, N-acetylglutamate kinase (COG0548; EC 2.7.2.8): BLSMQ_RS12215 (WP_069600355.1, 333 aa)
  N-acetyl-L-glutamate + ATP = N-acetyl-L-glutamyl 5-phosphate + ADP
- ArgC, N-acetyl-gamma-glutamylphosphate reductase (COG0002; EC 1.2.1.38): BLSMQ_RS12225 (WP_069600357.1, 369 aa)
  N-acetyl-L-glutamate 5-semialdehyde + phosphate + NADP(+) = N-acetyl-L-glutamyl 5-phosphate + NADPH + H(+)
- ArgD, Acetylornithine aminotransferase (COG0160; EC 2.6.1.11): BLSMQ_RS02160 (WP_069599357.1, 432 aa), BLSMQ_RS03740 (WP_069599546.1, 453 aa), BLSMQ_RS16650 (WP_069600903.1, 454 aa)
  N(2)-acetyl-L-ornithine + 2-oxoglutarate = N-acetyl-L-glutamate 5-semialdehyde + L-glutamate
- ArgD, Acetylornithine aminotransferase (COG4992; EC 2.6.1.11;EC 2.6.1.17): BLSMQ_RS12210 (WP_069600354.1, 405 aa)
  N(2)-acetyl-L-ornithine + 2-oxoglutarate = N-acetyl-L-glutamate 5-semialdehyde + L-glutamate; N-succinyl-(2S,6S)-2,6-diaminopimelate + 2-oxoglutarate = (S)-2-succinylamino-6-oxoheptanedioate + L-glutamate
- ArgE, Acetylornithine deacetylase (COG0624; EC 3.5.1.16): BLSMQ_RS01030 (WP_208596121.1, 519 aa), BLSMQ_RS01670 (WP_069599294.1, 446 aa), BLSMQ_RS01735 (WP_069599305.1, 405 aa), BLSMQ_RS04710 (WP_069601283.1, 363 aa), BLSMQ_RS07190 (WP_009883032.1, 423 aa), BLSMQ_RS08330 (WP_083248718.1, 388 aa), BLSMQ_RS09905 (WP_009884651.1, 457 aa), BLSMQ_RS10565 (WP_035277984.1, 435 aa), BLSMQ_RS13585 (WP_069600514.1, 426 aa), BLSMQ_RS18105 (WP_069601066.1, 390 aa), BLSMQ_RS18880 (WP_069601158.1, 440 aa), BLSMQ_RS20480 (WP_236850564.1, 96 aa)
  N(2)-acetyl-L-ornithine + H2O = L-ornithine + acetate
- CarA, Carbamoylphosphate synthase small subunit (COG0505; EC 6.3.5.5): BLSMQ_RS11065 (WP_009881423.1, 383 aa)
  hydrogencarbonate + L-glutamine + 2 ATP + H2O = carbamoyl phosphate + L-glutamate + 2 ADP + phosphate + 2 H(+)
- CarB, Carbamoylphosphate synthase large subunit (COG0458; EC 6.3.5.5): BLSMQ_RS11060 (WP_009881422.1, 1091 aa)
  hydrogencarbonate + L-glutamine + 2 ATP + H2O = carbamoyl phosphate + L-glutamate + 2 ADP + phosphate + 2 H(+)
- ArgF, Ornithine carbamoyltransferase (COG0078; EC 2.1.3.3): BLSMQ_RS12205 (WP_069600353.1, 307 aa)
  carbamoyl phosphate + L-ornithine = L-citrulline + phosphate + H(+)
- ArgG, Argininosuccinate synthase (COG0137; EC 6.3.4.5): BLSMQ_RS17035 (WP_069600939.1, 473 aa)
  L-citrulline + L-aspartate + ATP = 2-(N(omega)-L-arginino)succinate + AMP + diphosphate + H(+)
- ArgH, Argininosuccinate lyase (COG0165; EC 4.3.2.1): BLSMQ_RS12195 (WP_069600351.1, 473 aa)
  2-(N(omega)-L-arginino)succinate = fumarate + L-arginine

Pathway or system: Arginine biosynthesis.
